DTDP-L-rhamnose biosynthesis in Shewanella baltica OS155

Class: Carbohydrate biosynthesis. Proteins placed by automatic annotation (unreviewed entries).

Member: dTDP-4-dehydrorhamnose 3,5-epimerase (EC 5.1.3.13). Genes: Sbal_2865 (A3D6I6), Sbal_2887 (A3D6K7)
  dTDP-4-dehydro-6-deoxy-alpha-D-glucose = dTDP-4-dehydro-beta-L-rhamnose [RHEA:16969]
Member: dTDP-4-dehydrorhamnose reductase (EC 1.1.1.133). Genes: Sbal_1473 (A3D2M8), Sbal_2888 (A3D6K8), Sbal_3878 (A3D9D5)
  dTDP-beta-L-rhamnose + NADP(+) = dTDP-4-dehydro-beta-L-rhamnose + NADPH + H(+) [RHEA:21796]
